Pathway: Vancomycin resistance - Rhizobium esperanzae
KEGG pathway rez01502
Organism: Rhizobium esperanzae (Prokaryotes > Bacteria > Alphaproteobacteria > Rhizobium)
Projected from a reference pathway through KEGG orthologs, so not all of it need apply to this organism.
Class: Human Diseases > Drug resistance: antimicrobial

Genes:
- AMJ99_PB00069: D-alanine--D-alanine ligase protein [K01921; EC 6.3.2.4]
- ddlA (AMJ99_CH02602): D-alanine--D-alanine ligase A [K01921; EC 6.3.2.4]
- ddl (AMJ99_CH03008): D-alanine--D-alanine ligase [K01921; EC 6.3.2.4]
- alr (AMJ99_CH01559): alanine racemase [K01775; EC 5.1.1.1]
- dadX (AMJ99_PD00515): alanine racemase [K01775; EC 5.1.1.1]
- murF (AMJ99_CH03016): UDP-N-acetylmuramoyl-tripeptide--D-alanyl-D-alanine ligase [K01929; EC 6.3.2.10]
- mraY (AMJ99_CH03015): phospho-N-acetylmuramoyl-pentapeptide-transferase [K01000; EC 2.7.8.13]
- murG (AMJ99_CH03012): undecaprenyldiphospho-muramoylpentapeptide beta-N-acetylglucosaminyltransferase [K02563; EC 2.4.1.227]
